Riboflavin/FAD biosynthesis in Morococcus cerebrosus CIP 81.93

Genome GCF_022749515.1 (Betaproteobacteria); 7 of 12 orthologous groups present.

- ribA, GTP cyclohydrolase II (COG0807; EC 3.5.4.25): MON37_RS03425 (WP_039410147.1, 197 aa), MON37_RS04440 (WP_203026260.1, 446 aa)
  GTP + 4 H2O = 2,5-diamino-6-hydroxy-4-(5-phosphoribosylamino)-pyrimidine + formate + 2 phosphate + 3 H(+)
- RibD1, Diaminohydroxyphosphoribosylaminopyrimidine deaminase (COG0117; EC 3.5.4.26): MON37_RS08905 (WP_039410441.1, 365 aa)
  2,5-diamino-6-hydroxy-4-(5-phosphoribosylamino)-pyrimidine + H2O + H(+) = 5-amino-6-(5-phospho-D-ribosylamino)uracil + NH4(+)
- RibD2, 5-amino-6-(5-phosphoribosylamino)uracil reductase (COG1985; EC 1.1.1.193): MON37_RS08905 (WP_039410441.1, 365 aa)
  5-amino-6-(5-phospho-D-ribitylamino)uracil + NADP(+) = 5-amino-6-(5-phospho-D-ribosylamino)uracil + NADPH + H(+)
- RibB, 3,4-dihydroxy-2-butanone 4-phosphate synthase (COG0108; EC 4.1.99.12): MON37_RS04440 (WP_203026260.1, 446 aa)
  D-ribulose 5-phosphate = (2S)-2-hydroxy-3-oxobutyl phosphate + formate + H(+)
- RibE, 6,7-dimethyl-8-ribityllumazine synthase (COG0054; EC 2.5.1.78): MON37_RS08065 (WP_039410520.1, 159 aa)
  (2S)-2-hydroxy-3-oxobutyl phosphate + 5-amino-6-(D-ribitylamino)uracil = 6,7-dimethyl-8-(1-D-ribityl)lumazine + phosphate + 2 H2O + H(+)
- RibC, Riboflavin synthase (COG0307; EC 2.5.1.9): MON37_RS05140 (WP_039407410.1, 209 aa)
  2 6,7-dimethyl-8-(1-D-ribityl)lumazine + H(+) = 5-amino-6-(D-ribitylamino)uracil + riboflavin
- RibF1, FAD synthase (COG0196; EC 2.7.7.2): MON37_RS09035 (WP_039405471.1, 309 aa)
  FMN + ATP + H(+) = FAD + diphosphate
Not found in this genome: gch3 (COG2429), ArfB (COG1402), RibCA (COG1731), RifK (COG1339), RibL (COG0615)
